A KEGG organism pathway
Organism: Octadecabacter sp. SW4 (Prokaryotes > Bacteria > Alphaproteobacteria > Octadecabacter)
Projected from a reference pathway through KEGG orthologs, so not all of it need apply to this organism.

[Reactions]
Digalactosylceramide => Galactosylceramide. Digalactosylceramide + H2O <=> Galactosylceramide + D-Galactose (R04019, EC 3.2.1.22). Catalysed by alpha-galactosidase: FTO60_04150.
Gangliotriaosylceramide-II3 sulfate => Lactosylceramide sulfate. Gangliotriaosylceramide-II3 sulfate + H2O <=> Lactosylceramide sulfate + N-Acetyl-D-galactosamine (R12963, EC 3.2.1.52). Catalysed by hexosaminidase: FTO60_02330.
Globoside => alpha-D-Galactosyl-(1->4)-beta-D-galactosyl-(1->4)-beta-D-glucosyl-(1<->1)-ceramide. alpha-D-Galactosyl-(1->4)-beta-D-galactosyl-(1->4)-beta-D-glucosyl-(1<->1)-ceramide + N-Acetyl-D-galactosamine <=> Globoside + H2O (R04184, EC 3.2.1.52). Catalysed by hexosaminidase: FTO60_02330.
alpha-D-Galactosyl-(1->4)-beta-D-galactosyl-(1->4)-beta-D-glucosyl-(1<->1)-ceramide => Lactosylceramide. alpha-D-Galactosyl-(1->4)-beta-D-galactosyl-(1->4)-beta-D-glucosyl-(1<->1)-ceramide + H2O <=> D-Galactose + Lactosylceramide (R03618, EC 3.2.1.22). Catalysed by alpha-galactosidase: FTO60_04150.
N-Acetyl-D-galactosaminyl-(N-acetylneuraminyl)-D-galactosyl-D-glucosylceramide => GM3. N-Acetyl-D-galactosaminyl-(N-acetylneuraminyl)-D-galactosyl-D-glucosylceramide + H2O <=> GM3 + N-Acetyl-D-galactosamine (R04586, EC 3.2.1.52). Catalysed by hexosaminidase: FTO60_02330.
GA2 => Lactosylceramide. GA2 + H2O <=> Lactosylceramide + N-Acetyl-D-galactosamine (R03492, EC 3.2.1.52). Catalysed by hexosaminidase: FTO60_02330.

Name of this pathway: Sphingolipid metabolism - Octadecabacter sp. SW4
KEGG pathway oct00600
Class: Metabolism > Lipid metabolism
